Organism: Amphritea japonica ATCC BAA-1530. Proteins placed by automatic annotation (unreviewed entries).

Sub-pathway: D-glycero-alpha-D-manno-heptose 7-phosphate and D-glycero-beta-D-manno-heptose 7-phosphate from sedoheptulose 7-phosphate
Step 1 of 1: D-sedoheptulose-7-phosphate isomerase (EC 5.3.1.28). Genes: gmhA (AMJAP_0216, A0A7R6PI01)
  2 D-sedoheptulose 7-phosphate = D-glycero-alpha-D-manno-heptose 7-phosphate + D-glycero-beta-D-manno-heptose 7-phosphate [RHEA:27489]

Pathway: D-glycero-D-manno-heptose 7-phosphate biosynthesis (carbohydrate biosynthesis) in Amphritea japonica ATCC BAA-1530.
